Tetrahydrofolate biosynthesis in Bugula neritina

Class: Cofactor biosynthesis. Proteins placed by automatic annotation (unreviewed entries).

Sub-pathway: 5,6,7,8-tetrahydrofolate from 7,8-dihydrofolate
Step 1 of 1: dihydrofolate reductase (EC 1.5.1.3). Genes: EB796_016612 (A0A7J7JG58)
  (6S)-5,6,7,8-tetrahydrofolate + NADP(+) = 7,8-dihydrofolate + NADPH + H(+) [RHEA:15009]
